Biotin biosynthesis in Peptoniphilus harei NCTC13077

Genome GCF_900638565.1 (Tissierellia); 6 of 8 orthologous groups present.

- BioW, Pimeloyl-CoA synthetase (COG1424; EC 6.2.1.14): EL281_RS06030 (WP_112889944.1, 237 aa)
  heptanedioate + ATP + CoA = 6-carboxyhexanoyl-CoA + AMP + diphosphate
- BioF, 7-keto-8-aminopelargonate synthetase (COG0156; EC 2.3.1.47): EL281_RS06025 (WP_164753364.1, 348 aa)
  6-carboxyhexanoyl-[ACP] + L-alanine + H(+) = (8S)-8-amino-7-oxononanoate + holo-[ACP] + CO2
- BioA, Adenosylmethionine-8-amino-7-oxononanoate aminotransferase (COG0161; EC 2.6.1.62): EL281_RS01865 (WP_126438970.1, 400 aa)
  (8S)-8-amino-7-oxononanoate + S-adenosyl-L-methionine = S-adenosyl-4-methylsulfanyl-2-oxobutanoate + (7R,8S)-7,8-diammoniononanoate
- BioD, Dethiobiotin synthetase (COG0132; EC 6.3.3.3): EL281_RS01860 (WP_126438969.1, 227 aa)
  (7R,8S)-7,8-diammoniononanoate + CO2 + ATP = (4R,5S)-dethiobiotin + ADP + phosphate + 3 H(+)
- BioB, Biotin synthase (COG0502; EC 2.8.1.6): EL281_RS02045 (WP_126438999.1, 321 aa)
  (4R,5S)-dethiobiotin + (sulfur carrier)-SH + 2 reduced [2Fe-2S]-[ferredoxin] + 2 S-adenosyl-L-methionine = (sulfur carrier)-H + biotin + 2 5'-deoxyadenosine + 2 L-methionine + 2 oxidized [2Fe-2S]-[ferredoxin]
- BirA2, Biotin-protein ligase (COG0340; EC 6.3.4.15): EL281_RS01805 (WP_126438959.1, 326 aa)
  biotin + L-lysyl-[protein] + ATP = N(6)-biotinyl-L-lysyl-[protein] + AMP + diphosphate + H(+)
Not found in this genome: UbiE (COG2226), CypX (COG2124)
